L-methionine biosynthesis via de novo pathway in Coleophoma cylindrospora

Class: Amino-acid biosynthesis. Proteins placed by automatic annotation (unreviewed entries).

Sub-pathway: L-homoserine from L-aspartate
Step 2 of 3: aspartate-semialdehyde dehydrogenase (EC 1.2.1.11). Genes: BP6252_05479 (A0A3D8RTX7)
  L-aspartate 4-semialdehyde + phosphate + NADP(+) = 4-phospho-L-aspartate + NADPH + H(+) [RHEA:24284]
Step 3 of 3: homoserine dehydrogenase (EC 1.1.1.3). Genes: BP6252_09803 (A0A3D8QWU4)
  L-homoserine + NADP(+) = L-aspartate 4-semialdehyde + NADPH + H(+) [RHEA:15761]

Not placed at a step:
Other members. Genes: BP6252_12113 (A0A3D8QGC8)
